A KEGG organism pathway
Organism: Neogale vison (American mink) (Eukaryotes > Animals > Mammals > Carnivora)
Genes are placed on KEGG's reference pathway by orthology. The organism may not use every step.

Genes:
* NEU1 (122911496): sialidase-1 isoform X1 [K01186; EC 3.2.1.18]
* 122898037: alpha-mannosidase 2C1 isoform X1 [K01191; EC 3.2.1.24]
* 122898040: alpha-mannosidase 2C1-like isoform X1 [K01191; EC 3.2.1.24]
* MANBA (122889328): beta-mannosidase isoform X1 [K01192; EC 3.2.1.25]
* GBA1 (122918257): lysosomal acid glucosylceramidase isoform X1 [K01201; EC 3.2.1.45]
* FUCA1 (122899569): tissue alpha-L-fucosidase [K01206; EC 3.2.1.51]
* FUCA2 (122906014): plasma alpha-L-fucosidase isoform X1 [K01206; EC 3.2.1.51]
* ENGASE (122907293): cytosolic endo-beta-N-acetylglucosaminidase [K01227; EC 3.2.1.96]
* AGA (122890015): N(4)-(beta-N-acetylglucosaminyl)-L-asparaginase isoform X1 [K01444; EC 3.5.1.26]
* GLB1 (122909099): beta-galactosidase [K12309; EC 3.2.1.23]
* MAN2B1 (122909694): lysosomal alpha-mannosidase [K12311; EC 3.2.1.24]
* 122890233: epididymis-specific alpha-mannosidase-like [K12312; EC 3.2.1.24]
* 122890235: epididymis-specific alpha-mannosidase-like [K12312; EC 3.2.1.24]
* NEU4 (122901803): sialidase-4 [K12357; EC 3.2.1.18]
* NEU2 (122902428): sialidase-2 [K12357; EC 3.2.1.18]
* NEU3 (122912579): sialidase-3 isoform X1 [K12357; EC 3.2.1.18]
* HEXA (122894343): beta-hexosaminidase subunit alpha [K12373; EC 3.2.1.52]
* HEXB (122918551): beta-hexosaminidase subunit beta [K12373; EC 3.2.1.52]
* HEXD (122905859): hexosaminidase D isoform X1 [K14459; EC 3.2.1.52]
* GBA2 (122917478): non-lysosomal glucosylceramidase [K17108; EC 3.2.1.45]

This pathway is Other glycan degradation - Neogale vison (American mink).
KEGG pathway nvs00511
Class: Metabolism > Glycan biosynthesis and metabolism
